Pathway: Terpenoid backbone biosynthesis - Dietzia kunjamensis
KEGG pathway dkn00900
Organism: Dietzia kunjamensis (Prokaryotes > Bacteria > Actinomycetota > Dietzia)
Genes are placed on KEGG's reference pathway by orthology. The organism may not use every step.
Class: Metabolism > Metabolism of terpenoids and polyketides

[C5 isoprenoid biosynthesis, non-mevalonate pathway (module M00096, complete in this genome)]
Step 1: D-Glyceraldehyde 3-phosphate + Pyruvate <=> 1-Deoxy-D-xylulose 5-phosphate. Pyruvate + D-Glyceraldehyde 3-phosphate <=> 1-Deoxy-D-xylulose 5-phosphate + CO2 (R05636, EC 2.2.1.7). Catalysed by 1-deoxy-D-xylulose-5-phosphate synthase: dxs (NHB83_08320).
Step 2: 1-Deoxy-D-xylulose 5-phosphate => 2-C-Methyl-D-erythritol 4-phosphate. 2-C-Methyl-D-erythritol 4-phosphate + NADP+ <=> 1-Deoxy-D-xylulose 5-phosphate + NADPH + H+ (R05688, EC 1.1.1.267). Catalysed by 1-deoxy-D-xylulose-5-phosphate reductoisomerase: dxr (NHB83_08650).
Step 3: 2-C-Methyl-D-erythritol 4-phosphate => 4-(Cytidine 5'-diphospho)-2-C-methyl-D-erythritol. 2-C-Methyl-D-erythritol 4-phosphate + CTP <=> 4-(Cytidine 5'-diphospho)-2-C-methyl-D-erythritol + Diphosphate (R05633, EC 2.7.7.60). Catalysed by 2-C-methyl-D-erythritol 4-phosphate cytidylyltransferase: ispD (NHB83_02735).
Step 4: 4-(Cytidine 5'-diphospho)-2-C-methyl-D-erythritol => 2-Phospho-4-(cytidine 5'-diphospho)-2-C-methyl-D-erythritol. 4-(Cytidine 5'-diphospho)-2-C-methyl-D-erythritol + ATP <=> 2-Phospho-4-(cytidine 5'-diphospho)-2-C-methyl-D-erythritol + ADP (R05634, EC 2.7.1.148). Catalysed by 4-diphosphocytidyl-2-C-methyl-D-erythritol kinase: NHB83_11120.
Step 5: 2-Phospho-4-(cytidine 5'-diphospho)-2-C-methyl-D-erythritol => 2-C-Methyl-D-erythritol 2,4-cyclodiphosphate. 2-Phospho-4-(cytidine 5'-diphospho)-2-C-methyl-D-erythritol <=> 2-C-Methyl-D-erythritol 2,4-cyclodiphosphate + CMP (R05637, EC 4.6.1.12). Catalysed by 2-C-methyl-D-erythritol 2,4-cyclodiphosphate synthase: ispF (NHB83_02740).
Step 6: 2-C-Methyl-D-erythritol 2,4-cyclodiphosphate => 1-Hydroxy-2-methyl-2-butenyl 4-diphosphate. 2-C-Methyl-D-erythritol 2,4-cyclodiphosphate + 2 Reduced ferredoxin <=> 1-Hydroxy-2-methyl-2-butenyl 4-diphosphate + H2O + 2 Oxidized ferredoxin (R08689, EC 1.17.7.1). Catalysed by (E)-4-hydroxy-3-methylbut-2-enyl-diphosphate synthase: ispG (NHB83_08640). Alternatively: 1-Hydroxy-2-methyl-2-butenyl 4-diphosphate + H2O + Oxidized flavodoxin <=> 2-C-Methyl-D-erythritol 2,4-cyclodiphosphate + Reduced flavodoxin (R10859, EC 1.17.7.3). Catalysed by (E)-4-hydroxy-3-methylbut-2-enyl-diphosphate synthase: ispG.
Step 7: 1-Hydroxy-2-methyl-2-butenyl 4-diphosphate => Isopentenyl diphosphate. 1-Hydroxy-2-methyl-2-butenyl 4-diphosphate + 2 Reduced ferredoxin + 2 H+ <=> Isopentenyl diphosphate + 2 Oxidized ferredoxin + H2O (R05884, EC 1.17.7.4). Catalysed by 4-hydroxy-3-methylbut-2-en-1-yl diphosphate reductase: NHB83_09860.
Step 8: Isopentenyl diphosphate <=> Dimethylallyl diphosphate (R01123, EC 5.3.3.2). Catalysed by isopentenyl-diphosphate Delta-isomerase: idi (NHB83_03360).

[C10-C20 isoprenoid biosynthesis, bacteria (module M00364, complete in this genome)]
Step 1: Dimethylallyl diphosphate + Isopentenyl diphosphate => Geranyl diphosphate. Dimethylallyl diphosphate + Isopentenyl diphosphate <=> Diphosphate + Geranyl diphosphate (R01658, EC 2.5.1.1). Catalysed by geranylgeranyl diphosphate synthase, type I: NHB83_06145.
Step 2: Geranyl diphosphate + Isopentenyl diphosphate => trans,trans-Farnesyl diphosphate. Geranyl diphosphate + Isopentenyl diphosphate <=> Diphosphate + trans,trans-Farnesyl diphosphate (R02003, EC 2.5.1.10). Catalysed by geranylgeranyl diphosphate synthase, type I: NHB83_06145.
Step 3: trans,trans-Farnesyl diphosphate + Isopentenyl diphosphate => Geranylgeranyl diphosphate. trans,trans-Farnesyl diphosphate + Isopentenyl diphosphate <=> Diphosphate + Geranylgeranyl diphosphate (R02061, EC 2.5.1.29). Catalysed by geranylgeranyl diphosphate synthase, type I: NHB83_06145.

[Further reactions]
  Acetyl-CoA <=> Acetoacetyl-CoA. 2 Acetyl-CoA <=> CoA + Acetoacetyl-CoA (R00238, EC 2.3.1.16, 2.3.1.9). Catalysed by acetyl-CoA C-acetyltransferase: NHB83_03160, NHB83_03670, NHB83_05205, NHB83_09165, NHB83_09905, NHB83_09910, NHB83_10095, NHB83_14740; acetyl-CoA acyltransferase: NHB83_16715.
  Geranyl diphosphate + Isopentenyl diphosphate => 2-cis,6-trans-Farnesyl diphosphate. Geranyl diphosphate + Isopentenyl diphosphate <=> 2-cis,6-trans-Farnesyl diphosphate + Diphosphate (R08528, EC 2.5.1.68). Catalysed by short-chain Z-isoprenyl diphosphate synthase: NHB83_10040.
  1-Hydroxy-2-methyl-2-butenyl 4-diphosphate => Dimethylallyl diphosphate. Dimethylallyl diphosphate + 2 Oxidized ferredoxin + H2O <=> 1-Hydroxy-2-methyl-2-butenyl 4-diphosphate + 2 Reduced ferredoxin + 2 H+ (R08210, EC 1.17.7.4). Catalysed by 4-hydroxy-3-methylbut-2-en-1-yl diphosphate reductase: NHB83_09860.
  trans,trans-Farnesyl diphosphate => di-trans,poly-cis-Undecaprenyl diphosphate. trans,trans-Farnesyl diphosphate + 8 Isopentenyl diphosphate <=> di-trans,poly-cis-Undecaprenyl diphosphate + 8 Diphosphate (R06447, EC 2.5.1.31). Catalysed by undecaprenyl diphosphate synthase: NHB83_05525.

[Modules complete in this genome]
  C10-C20 isoprenoid biosynthesis, bacteria (M00364)
  C10-C20 isoprenoid biosynthesis, archaea (M00365)
  C5 isoprenoid biosynthesis, non-mevalonate pathway (M00096)
